EMBL GEMs Pseudomonas pelagia CL AP6: Amino Acid Metabolism
Organism: Pseudomonas pelagia CL AP6
5 reactions and 5 genes.
The model file names no subsystems; reactions are grouped by the subsystem or pathway that their identifiers have in BiGG, VMH, KEGG or MetaCyc, so a group may be only a fragment of its pathway.

1. L-alanine dehydrogenase (ALAD_L), EC 1.4.1.1
   L-Alanine + H2O + NAD+ → H+ + NADH + Ammonium + Pyruvate  (cytosol)
   Genes: WP_022961658.1

2. Carboxyspermidine dehydrogenase (CSPMDDH), EC 1.5.1.43
   L-Aspartate 4-semialdehyde + H+ + NADPH + Putrescine → H2O + NADP+ + Carboxyspermidine  (cytosol)
   Genes: WP_022963982.1

3. Carboxynorspermidine decarboxylase (CSPMDDC), EC 4.1.1.96
   H+ + Carboxyspermidine → CO2 + Spermidine  (cytosol)
   Genes: WP_028615040.1

4. Ornithine transacetylase (ORNTAC), EC 2.3.1.35
   N2-Acetyl-L-ornithine + L-Glutamate ⇌ N-Acetyl-L-glutamate + Ornithine  (cytosol)
   Genes: WP_022961885.1

5. Phosphoserine:homoserine phosphotransferase (STPT1)
   L-Homoserine + O-Phospho-L-serine → O-Phospho-L-homoserine + L-Serine  (cytosol)
   Genes: WP_022961753.1